Organism: Xenorhabdus koppenhoeferi. Proteins placed by automatic annotation (unreviewed entries).

Sub-pathway: S-adenosylmethioninamine from S-adenosyl-L-methionine
Step 1 of 1: adenosylmethionine decarboxylase (EC 4.1.1.50). Genes: speH (SAMN05421784_102110, A0A1I7F062)
  S-adenosyl-L-methionine + H(+) = S-adenosyl 3-(methylsulfanyl)propylamine + CO2 [RHEA:15981]

Pathway: S-adenosylmethioninamine biosynthesis (amine and polyamine biosynthesis) in Xenorhabdus koppenhoeferi.
